Ribosome 50S subunit in Candidatus Ishikawaella capsulata Mpkobe

Genome GCF_000828515.1 (Gammaproteobacteria); 33 of 33 orthologous groups present.

- RplA, Ribosomal protein L1 (COG0081): ICMP_RS02600 (WP_041069681.1, 234 aa)
- RplB, Ribosomal protein L2 (COG0090): ICMP_RS01270 (WP_041069093.1, 273 aa)
- RplC, Ribosomal protein L3 (COG0087): ICMP_RS01255 (WP_041069084.1, 208 aa)
- RplD, Ribosomal protein L4 (COG0088): ICMP_RS01260 (WP_041069087.1, 201 aa)
- RplE, Ribosomal protein L5 (COG0094): ICMP_RS01315 (WP_041069114.1, 179 aa)
- RplF, Ribosomal protein L6P/L9E (COG0097): ICMP_RS01330 (WP_041069120.1, 179 aa)
- RplI, Ribosomal protein L9 (COG0359): ICMP_RS00840 (WP_041068890.1, 149 aa)
- RplJ, Ribosomal protein L10 (COG0244): ICMP_RS02595 (WP_041069677.1, 167 aa)
- RplK, Ribosomal protein L11 (COG0080): ICMP_RS02605 (WP_041069684.1, 142 aa)
- RplL, Ribosomal protein L7/L12 (COG0222): ICMP_RS02590 (WP_041069674.1, 120 aa)
- RplM, Ribosomal protein L13 (COG0102): ICMP_RS00800 (WP_041068868.1, 142 aa)
- RplN, Ribosomal protein L14 (COG0093): ICMP_RS01305 (WP_041069110.1, 122 aa)
- RplO, Ribosomal protein L15 (COG0200): ICMP_RS01350 (WP_041069132.1, 144 aa)
- RplP, Ribosomal protein L16/L10AE (COG0197): ICMP_RS01290 (WP_041069106.1, 136 aa)
- RplQ, Ribosomal protein L17 (COG0203): ICMP_RS01385 (WP_041069152.1, 122 aa)
- RplR, Ribosomal protein L18 (COG0256): ICMP_RS01335 (WP_041069123.1, 117 aa)
- RplS, Ribosomal protein L19 (COG0335): ICMP_RS02685 (WP_041069708.1, 115 aa)
- RplT, Ribosomal protein L20 (COG0292): ICMP_RS02065 (WP_041069443.1, 119 aa)
- RplU, Ribosomal protein L21 (COG0261): ICMP_RS00775 (WP_041068853.1, 103 aa)
- RplV, Ribosomal protein L22 (COG0091): ICMP_RS01280 (WP_041069100.1, 110 aa)
- RplW, Ribosomal protein L23 (COG0089): ICMP_RS01265 (WP_041069090.1, 102 aa)
- RplX, Ribosomal protein L24 (COG0198): ICMP_RS01310 (WP_041069112.1, 109 aa)
- RplY, Ribosomal protein L25 (general stress protein Ctc) (COG1825): ICMP_RS02885 (WP_041069801.1, 94 aa)
- RpmA, Ribosomal protein L27 (COG0211): ICMP_RS00770 (WP_041068851.1, 86 aa)
- RpmB, Ribosomal protein L28 (COG0227): ICMP_RS03210 (WP_041069926.1, 80 aa)
- RpmC, Ribosomal protein L29 (COG0255): ICMP_RS01295 (WP_052456811.1, 79 aa)
- RpmD, Ribosomal protein L30/L7E (COG1841): ICMP_RS01345 (WP_041069129.1, 59 aa)
- RpmE, Ribosomal protein L31 (COG0254): ICMP_RS02960 (WP_148310060.1, 73 aa)
- RpmF, Ribosomal protein L32 (COG0333): ICMP_RS01855 (WP_041069345.1, 56 aa)
- RpmG, Ribosomal protein L33 (COG0267): ICMP_RS03205 (WP_041069923.1, 55 aa)
- RpmH, Ribosomal protein L34 (COG0230): ICMP_RS00065 (WP_041068566.1, 49 aa)
- RpmI, Ribosomal protein L35 (COG0291): ICMP_RS02060 (WP_041069439.1, 65 aa)
- RpmJ, Ribosomal protein L36 (COG0257): ICMP_RS01360 (WP_041069138.1, 38 aa)
